Lipoprotein biosynthesis (signal peptide cleavage) in Yoonia maritima

Class: Protein modification. Proteins placed by automatic annotation (unreviewed entries).

Other members. Genes: lspA (CLV80_11066, A0A2T0VVZ1)
